One subsystem of EMBL GEMs Albimonas donghaensis DSM 17890, a genome-scale metabolic model of Albimonas donghaensis DSM 17890: 18 reactions and 23 genes.
The model file names no subsystems; reactions are grouped by the subsystem or pathway that their identifiers have in BiGG, VMH, KEGG or MetaCyc, so a group may be only a fragment of its pathway.

1. CYO1b
   0.5 O2 + 2 Ferrocytochrome c C42H53FeN8O6S2 -> H2O + 2 Ferricytochrome c  (cytosol)
   Genes: BLV24_RS06750 [WP_092680419_1] and BLV24_RS06755 [WP_092680420_1] and coxB [WP_092680422_1] and ctaD [WP_092685610_1]

2. Cytochrome oxidase bd (ubiquinol-8: 2 protons)
   2 H+ [cytosol] + 0.5 O2 [cytosol] + Ubiquinol-8 [cytosol] -> H2O [cytosol] + Ubiquinone-8 [cytosol] + 2 H+ [extracellular space]
   Genes: BLV24_RS12775 [WP_092682338_1] and cydB [WP_092682340_1]

3. Cytochrome oxidase bd (ubiquinol-8: 2 protons) (periplasm)
   2 H+ [cytosol] + 0.5 O2 [cytosol] + Ubiquinol-8 [cytosol] -> H2O [cytosol] + Ubiquinone-8 [cytosol] + 2 H+ [periplasm]
   Genes: BLV24_RS12775 [WP_092682338_1] and cydB [WP_092682340_1]

4. Glycerol-3-phosphate dehydrogenase (ubiquinone-8)
   Glycerol 3-phosphate + Ubiquinone-8 -> Dihydroxyacetone phosphate + Ubiquinol-8  (cytosol)
   Genes: glpD [WP_092683549_1]

5. Glucose dehydrogenase (ubiquinone-8 as acceptor) (periplasm)
   Ubiquinone-8 [cytosol] + D-Glucose [periplasm] + H2O [periplasm] -> Ubiquinol-8 [cytosol] + D-Gluconate [periplasm] + H+ [periplasm]
   Genes: BLV24_RS19365 [WP_092684932_1]

6. L-Lactate dehydrogenase (ubiquinone), EC 1.1.2.3
   L-Lactate + Ubiquinone-8 -> Pyruvate + Ubiquinol-8  (cytosol)
   Genes: BLV24_RS18390 [WP_092684539_1] or (BLV24_RS16375 [WP_092683768_1] and BLV24_RS16380 [WP_092683770_1] and BLV24_RS16385 [WP_092683772_1])

7. NADPH Quinone Reductase (Ubiquinone-8)
   H+ + Nicotinamide adenine dinucleotide phosphate - reduced + Ubiquinone-8 -> Nicotinamide adenine dinucleotide phosphate + Ubiquinol-8  (cytosol)
   Genes: BLV24_RS12900 [WP_092682379_1] or BLV24_RS18395 [WP_092684541_1]

8. NAD transhydrogenase, EC 1.6.1.3
   Nicotinamide adenine dinucleotide + Nicotinamide adenine dinucleotide phosphate - reduced -> Nicotinamide adenine dinucleotide - reduced + Nicotinamide adenine dinucleotide phosphate  (cytosol)
   Genes: BLV24_RS10685 [WP_092681499_1] and BLV24_RS10690 [WP_092681501_1]

9. Nitrite Reductase (NADH), EC 1.7.1.4
   5 H+ + 3 Nicotinamide adenine dinucleotide - reduced + Nitrite -> 2 H2O + 3 Nicotinamide adenine dinucleotide + Ammonium  (cytosol)
   Genes: nirB [WP_092683191_1] and nirD [WP_092683395_1]

10. QRr
   H+ + Nicotinamide adenine dinucleotide phosphate - reduced + Ubiquinone -> Nicotinamide adenine dinucleotide phosphate + Ubiquinol  (cytosol)
   Genes: BLV24_RS20955 [WP_092685562_1]

11. Tetrathionate Dehydrogenase Demethylmenaquinol 8 periplasm
   2-Demethylmenaquinol 8 [cytosol] + Tetrathionate [periplasm] -> 2-Demethylmenaquinone 8 [cytosol] + 2 H+ [periplasm] + 2 Thiosulfate [periplasm]

12. NAD(P) transhydrogenase, EC 1.6.1.1
   Nicotinamide adenine dinucleotide - reduced [cytosol] + Nicotinamide adenine dinucleotide phosphate [cytosol] + 2 H+ [extracellular space] -> 2 H+ [cytosol] + Nicotinamide adenine dinucleotide [cytosol] + Nicotinamide adenine dinucleotide phosphate - reduced [cytosol]
   Genes: BLV24_RS10685 [WP_092681499_1] and BLV24_RS10690 [WP_092681501_1]

13. NAD(P) transhydrogenase (periplasm), EC 1.6.1.1
   Nicotinamide adenine dinucleotide - reduced [cytosol] + Nicotinamide adenine dinucleotide phosphate [cytosol] + 2 H+ [periplasm] -> 2 H+ [cytosol] + Nicotinamide adenine dinucleotide [cytosol] + Nicotinamide adenine dinucleotide phosphate - reduced [cytosol]
   Genes: BLV24_RS10685 [WP_092681499_1] and BLV24_RS10690 [WP_092681501_1]

14. Thioredoxin reductase (NADPH), EC 1.8.1.9
   H+ + Nicotinamide adenine dinucleotide phosphate - reduced + Oxidized thioredoxin -> Nicotinamide adenine dinucleotide phosphate + Reduced thioredoxin  (cytosol)
   Genes: BLV24_RS00310 [WP_092679161_1] or trxA [WP_092681827_1] or trxB [WP_092684500_1] or (trxB [WP_092684500_1] and trxA [WP_092684549_1])

15. Cytochrome oxidase bd (menaquinol-8: 2 protons) (periplasm)
   2 H+ [cytosol] + Menaquinol 8 [cytosol] + 0.5 O2 [cytosol] -> H2O [cytosol] + Menaquinone 8 [cytosol] + 2 H+ [periplasm]
   Genes: BLV24_RS12775 [WP_092682338_1] and cydB [WP_092682340_1]

16. L-Lactate dehydrogenase (menaquinone), EC 1.1.2.3
   L-Lactate + Menaquinone 8 -> Menaquinol 8 + Pyruvate  (cytosol)
   Genes: BLV24_RS18390 [WP_092684539_1] or (BLV24_RS16375 [WP_092683768_1] and BLV24_RS16380 [WP_092683770_1] and BLV24_RS16385 [WP_092683772_1])

17. NADH dehydrogenase (menaquinone-8 & 0 protons)
   H+ + Menaquinone 8 + Nicotinamide adenine dinucleotide - reduced -> Menaquinol 8 + Nicotinamide adenine dinucleotide  (cytosol)
   Genes: wrbA [WP_092680045_1]

18. NADPH Quinone Reductase (Menaquinone-8)
   H+ + Menaquinone 8 + Nicotinamide adenine dinucleotide phosphate - reduced -> Menaquinol 8 + Nicotinamide adenine dinucleotide phosphate  (cytosol)
   Genes: wrbA [WP_092680045_1]

Subsystem: Oxidative Phosphorylation